EMBL GEMs Pseudorhodobacter psychrotolerans PAMC 27389: Cell Envelope Biosynthesis
Organism: Pseudorhodobacter psychrotolerans PAMC 27389
116 reactions and 52 genes.
The model file names no subsystems; reactions are grouped by the subsystem or pathway that their identifiers have in BiGG, VMH, KEGG or MetaCyc, so a group may be only a fragment of its pathway.

reaction | equation | compartment | EC | gene rule | PMID
3-oxoacyl-[acyl-carrier-protein] reductase (n-C4:0) | Acetoacetyl-ACP + H+ + Nicotinamide adenine dinucleotide phosphate - reduced <-> (3R)-3-Hydroxyacyl-[acyl-carrier protein] + Nicotinamide adenine dinucleotide phosphate | cytosol | 1.1.1.100 | WP_054004820.1 or WP_054006243.1 or WP_054006384.1 or WP_054008606.1 or WP_054008633.1 or WP_054008933.1 or WP_054008992.1 | -
3-hydroxyacyl-[acyl-carrier-protein] dehydratase (n-C4:0) | (3R)-3-Hydroxyacyl-[acyl-carrier protein] -> But-2-enoyl-[acyl-carrier protein] + H2O | cytosol | 4.2.1.58 | WP_054004576.1 or WP_054005755.1 | -
Enoyl-[acyl-carrier-protein] reductase (NADH) (n-C4:0) | But-2-enoyl-[acyl-carrier protein] + H+ + Nicotinamide adenine dinucleotide - reduced -> Butyryl-ACP (n-C4:0ACP) + Nicotinamide adenine dinucleotide | cytosol | 2.3.1.- | WP_054008043.1 | -
3-oxoacyl-[acyl-carrier-protein] synthase (n-C6:0) | Butyryl-ACP (n-C4:0ACP) + H+ + Malonyl-[acyl-carrier protein] -> 3-Oxohexanoyl-[acyl-carrier protein] + Acyl carrier protein + CO2 | cytosol | 2.3.1.86 | WP_054005754.1 or WP_054005993.1 or WP_054006055.1 or WP_054008609.1 | -
3-oxoacyl-[acyl-carrier-protein] reductase (n-C6:0) | 3-Oxohexanoyl-[acyl-carrier protein] + H+ + Nicotinamide adenine dinucleotide phosphate - reduced <-> (R)-3-Hydroxyhexanoyl-[acyl-carrier protein] + Nicotinamide adenine dinucleotide phosphate | cytosol | 2.3.1.86 | WP_054004820.1 or WP_054006243.1 or WP_054006384.1 or WP_054008606.1 or WP_054008633.1 or WP_054008933.1 or WP_054008992.1 | -
3-hydroxyacyl-[acyl-carrier-protein] dehydratase (n-C6:0) | (R)-3-Hydroxyhexanoyl-[acyl-carrier protein] -> H2O + Trans-Hex-2-enoyl-[acyl-carrier protein] | cytosol | 4.2.1.59 | WP_054004576.1 or WP_054005755.1 | -
Enoyl-[acyl-carrier-protein] reductase (NADH) (n-C6:0) | H+ + Nicotinamide adenine dinucleotide - reduced + Trans-Hex-2-enoyl-[acyl-carrier protein] -> Hexanoyl-ACP (n-C6:0ACP) + Nicotinamide adenine dinucleotide | cytosol | 2.3.1.- | WP_054008043.1 | -
3-oxoacyl-[acyl-carrier-protein] synthase (n-C8:0) | H+ + Hexanoyl-ACP (n-C6:0ACP) + Malonyl-[acyl-carrier protein] -> 3-Oxooctanoyl-[acyl-carrier protein] + Acyl carrier protein + CO2 | cytosol | 2.3.1.86 | WP_054005754.1 or WP_054005993.1 or WP_054006055.1 or WP_054008609.1 | -
3-oxoacyl-[acyl-carrier-protein] reductase (n-C8:0) | 3-Oxooctanoyl-[acyl-carrier protein] + H+ + Nicotinamide adenine dinucleotide phosphate - reduced <-> (R)-3-Hydroxyoctanoyl-[acyl-carrier protein] + Nicotinamide adenine dinucleotide phosphate | cytosol | 2.3.1.86 | WP_054004820.1 or WP_054006243.1 or WP_054006384.1 or WP_054008606.1 or WP_054008633.1 or WP_054008933.1 or WP_054008992.1 | -
3-hydroxyacyl-[acyl-carrier-protein] dehydratase (n-C8:0) | (R)-3-Hydroxyoctanoyl-[acyl-carrier protein] -> H2O + Trans-Oct-2-enoyl-[acyl-carrier protein] | cytosol | 4.2.1.59 | WP_054004576.1 or WP_054005755.1 | -
Enoyl-[acyl-carrier-protein] reductase (NADH) (n-C8:0) | H+ + Nicotinamide adenine dinucleotide - reduced + Trans-Oct-2-enoyl-[acyl-carrier protein] -> Nicotinamide adenine dinucleotide + Octanoyl-ACP (n-C8:0ACP) | cytosol | 2.3.1.- | WP_054008043.1 | -
3-oxoacyl-[acyl-carrier-protein] synthase (n-C10:0) | H+ + Malonyl-[acyl-carrier protein] + Octanoyl-ACP (n-C8:0ACP) -> 3-Oxodecanoyl-[acyl-carrier protein] + Acyl carrier protein + CO2 | cytosol | 2.3.1.86 | WP_054005754.1 or WP_054005993.1 or WP_054006055.1 or WP_054008609.1 | -
3-oxoacyl-[acyl-carrier-protein] reductase (n-C10:0) | 3-Oxodecanoyl-[acyl-carrier protein] + H+ + Nicotinamide adenine dinucleotide phosphate - reduced <-> (R)-3-Hydroxydecanoyl-[acyl-carrier protein] + Nicotinamide adenine dinucleotide phosphate | cytosol | 2.3.1.86 | WP_054004820.1 or WP_054006243.1 or WP_054006384.1 or WP_054008606.1 or WP_054008633.1 or WP_054008933.1 or WP_054008992.1 | -
3-hydroxyacyl-[acyl-carrier-protein] dehydratase (n-C10:0) | (R)-3-Hydroxydecanoyl-[acyl-carrier protein] -> H2O + Trans-Dec-2-enoyl-[acyl-carrier protein] | cytosol | 4.2.1.59 | WP_054004576.1 or WP_054005755.1 | -
Enoyl-[acyl-carrier-protein] reductase (NADH) (n-C10:0) | H+ + Nicotinamide adenine dinucleotide - reduced + Trans-Dec-2-enoyl-[acyl-carrier protein] -> Decanoyl-ACP (n-C10:0ACP) + Nicotinamide adenine dinucleotide | cytosol | 2.3.1.- | WP_054008043.1 | -
3-oxoacyl-[acyl-carrier-protein] synthase (n-C12:0) | Decanoyl-ACP (n-C10:0ACP) + H+ + Malonyl-[acyl-carrier protein] -> 3-Oxododecanoyl-[acyl-carrier protein] + Acyl carrier protein + CO2 | cytosol | 2.3.1.86 | WP_054005754.1 or WP_054005993.1 or WP_054006055.1 or WP_054008609.1 | -
3-oxoacyl-[acyl-carrier-protein] reductase (n-C12:0) | 3-Oxododecanoyl-[acyl-carrier protein] + H+ + Nicotinamide adenine dinucleotide phosphate - reduced <-> (R)-3-Hydroxydodecanoyl-[acyl-carrier protein] + Nicotinamide adenine dinucleotide phosphate | cytosol | 2.3.1.86 | WP_054004820.1 or WP_054006243.1 or WP_054006384.1 or WP_054008606.1 or WP_054008633.1 or WP_054008933.1 or WP_054008992.1 | -
3-hydroxyacyl-[acyl-carrier-protein] dehydratase (n-C12:0) | (R)-3-Hydroxydodecanoyl-[acyl-carrier protein] -> H2O + Trans-Dodec-2-enoyl-[acyl-carrier protein] | cytosol | 4.2.1.59 | WP_054004576.1 or WP_054005755.1 | -
Enoyl-[acyl-carrier-protein] reductase (NADH) (n-C12:0) | H+ + Nicotinamide adenine dinucleotide - reduced + Trans-Dodec-2-enoyl-[acyl-carrier protein] -> Dodecanoyl-ACP (n-C12:0ACP) + Nicotinamide adenine dinucleotide | cytosol | 2.3.1.- | WP_054008043.1 | -
3-oxoacyl-[acyl-carrier-protein] synthase (n-C14:0) | Dodecanoyl-ACP (n-C12:0ACP) + H+ + Malonyl-[acyl-carrier protein] -> 3-Oxotetradecanoyl-[acyl-carrier protein] + Acyl carrier protein + CO2 | cytosol | 2.3.1.86 | WP_054005754.1 or WP_054005993.1 or WP_054006055.1 or WP_054008609.1 | -
3-oxoacyl-[acyl-carrier-protein] reductase (n-C14:0) | 3-Oxotetradecanoyl-[acyl-carrier protein] + H+ + Nicotinamide adenine dinucleotide phosphate - reduced <-> (R)-3-Hydroxytetradecanoyl-[acyl-carrier protein] + Nicotinamide adenine dinucleotide phosphate | cytosol | 2.3.1.86 | WP_054004820.1 or WP_054006243.1 or WP_054006384.1 or WP_054008606.1 or WP_054008633.1 or WP_054008933.1 or WP_054008992.1 | -
3-hydroxyacyl-[acyl-carrier-protein] dehydratase (n-C14:0) | (R)-3-Hydroxytetradecanoyl-[acyl-carrier protein] -> H2O + Trans-Tetradec-2-enoyl-[acyl-carrier protein] | cytosol | 4.2.1.59 | WP_054004576.1 or WP_054005755.1 | -
Enoyl-[acyl-carrier-protein] reductase (NADH) (n-C14:0) | H+ + Nicotinamide adenine dinucleotide - reduced + Trans-Tetradec-2-enoyl-[acyl-carrier protein] -> Myristoyl-ACP (n-C14:0ACP) + Nicotinamide adenine dinucleotide | cytosol | 2.3.1.- | WP_054008043.1 | -
3-oxoacyl-[acyl-carrier-protein] synthase (n-C16:0) | H+ + Malonyl-[acyl-carrier protein] + Myristoyl-ACP (n-C14:0ACP) -> 3-Oxohexadecanoyl-[acyl-carrier protein] + Acyl carrier protein + CO2 | cytosol | 2.3.1.86 | WP_054005754.1 or WP_054005993.1 or WP_054006055.1 or WP_054008609.1 | -
3-oxoacyl-[acyl-carrier-protein] reductase (n-C16:0) | 3-Oxohexadecanoyl-[acyl-carrier protein] + H+ + Nicotinamide adenine dinucleotide phosphate - reduced <-> R-3-hydroxypalmitoyl-[acyl-carrier protein] + Nicotinamide adenine dinucleotide phosphate | cytosol | 2.3.1.86 | WP_054004820.1 or WP_054006243.1 or WP_054006384.1 or WP_054008606.1 or WP_054008633.1 or WP_054008933.1 or WP_054008992.1 | -
3-hydroxyacyl-[acyl-carrier-protein] dehydratase (n-C16:0) | R-3-hydroxypalmitoyl-[acyl-carrier protein] -> H2O + Trans-Hexadec-2-enoyl-[acyl-carrier protein] | cytosol | 4.2.1.59 | WP_054004576.1 or WP_054005755.1 | -
Enoyl-[acyl-carrier-protein] reductase (NADH) (n-C16:0) | H+ + Nicotinamide adenine dinucleotide - reduced + Trans-Hexadec-2-enoyl-[acyl-carrier protein] -> Nicotinamide adenine dinucleotide + Palmitoyl-ACP (n-C16:0ACP) | cytosol | 1.3.1.9 | WP_054008043.1 | -
3-oxoacyl-[acyl-carrier-protein] synthase (n-C18:0) | H+ + Malonyl-[acyl-carrier protein] + Palmitoyl-ACP (n-C16:0ACP) -> 3-Oxooctadecanoyl-[acyl-carrier protein] + Acyl carrier protein + CO2 | cytosol | 2.3.1.41 | WP_054005754.1 or WP_054005993.1 or WP_054006055.1 or WP_054008609.1 | -
3-oxoacyl-[acyl-carrier-protein] reductase (n-C18:0) | 3-Oxooctadecanoyl-[acyl-carrier protein] + H+ + Nicotinamide adenine dinucleotide phosphate - reduced <-> (R)-3-Hydroxyoctadecanoyl-[acyl-carrier protein] + Nicotinamide adenine dinucleotide phosphate | cytosol | 1.1.1.100 | WP_054004820.1 or WP_054006243.1 or WP_054006384.1 or WP_054008606.1 or WP_054008633.1 or WP_054008933.1 or WP_054008992.1 | -
3-hydroxyacyl-[acyl-carrier-protein] dehydratase (n-C18:0) | (R)-3-Hydroxyoctadecanoyl-[acyl-carrier protein] -> H2O + Trans-octadec-2-enoyl-[acyl-carrier protein] | cytosol | 4.2.1.61 | WP_054004576.1 or WP_054005755.1 | -
Enoyl-[acyl-carrier-protein] reductase (NADH) (n-C18:0) | H+ + Nicotinamide adenine dinucleotide - reduced + Trans-octadec-2-enoyl-[acyl-carrier protein] -> Nicotinamide adenine dinucleotide + Octadecanoyl-ACP (n-C18:0ACP) | cytosol | 1.3.1.9 | WP_054008043.1 | -
Enoyl-[acyl-carrier-protein] reductase (NADPH) (n-C18:0) | H+ + Nicotinamide adenine dinucleotide phosphate - reduced + Trans-octadec-2-enoyl-[acyl-carrier protein] -> Nicotinamide adenine dinucleotide phosphate + Octadecanoyl-ACP (n-C18:0ACP) | cytosol | 1.3.1.10 | WP_054005753.1 or WP_054008043.1 | -
Acyl-[acyl-carrier-protein] synthetase  (n-C16:0) | Acyl carrier protein + ATP + Hexadecanoate (n-C16:0) -> AMP + Palmitoyl-ACP (n-C16:0ACP) + Diphosphate | cytosol | 6.2.1.20 | - | -
Acyl-[acyl-carrier-protein] synthetase  (n-C18:0) | Acyl carrier protein + ATP + Octadecanoate (n-C18:0) -> AMP + Octadecanoyl-ACP (n-C18:0ACP) + Diphosphate | cytosol | 6.2.1.20 | - | -
Enoyl-[acyl-carrier-protein] reductase (NADPH) (n-C16:0) | H+ + Nicotinamide adenine dinucleotide phosphate - reduced + Trans-Hexadec-2-enoyl-[acyl-carrier protein] -> Nicotinamide adenine dinucleotide phosphate + Palmitoyl-ACP (n-C16:0ACP) | cytosol | 1.3.1.10 | WP_054005753.1 or WP_054008043.1 | -
Enoyl-[acyl-carrier-protein] reductase (NADPH) (n-C14:0) | H+ + Nicotinamide adenine dinucleotide phosphate - reduced + Trans-Tetradec-2-enoyl-[acyl-carrier protein] -> Myristoyl-ACP (n-C14:0ACP) + Nicotinamide adenine dinucleotide phosphate | cytosol | 2.3.1.86 | WP_054005753.1 or WP_054008043.1 | -
Enoyl-[acyl-carrier-protein] reductase (NADPH) (n-C12:0) | H+ + Nicotinamide adenine dinucleotide phosphate - reduced + Trans-Dodec-2-enoyl-[acyl-carrier protein] -> Dodecanoyl-ACP (n-C12:0ACP) + Nicotinamide adenine dinucleotide phosphate | cytosol | 2.3.1.86 | WP_054005753.1 or WP_054008043.1 | -
Enoyl-[acyl-carrier-protein] reductase (NADPH) (n-C10:0) | H+ + Nicotinamide adenine dinucleotide phosphate - reduced + Trans-Dec-2-enoyl-[acyl-carrier protein] -> Decanoyl-ACP (n-C10:0ACP) + Nicotinamide adenine dinucleotide phosphate | cytosol | 2.3.1.86 | WP_054005753.1 or WP_054008043.1 | -
Trans-2-decenoyl-ACP isomerase | Trans-Dec-2-enoyl-[acyl-carrier protein] <-> Cis-dec-3-enoyl-[acyl-carrier protein] (n-C10:1) | cytosol | - | WP_054004576.1 or WP_054005755.1 | -
3-oxoacyl-[acyl-carrier-protein] synthase (n-C12:1) | Cis-dec-3-enoyl-[acyl-carrier protein] (n-C10:1) + H+ + Malonyl-[acyl-carrier protein] -> 3-oxo-cis-dodec-5-enoyl-[acyl-carrier protein] + Acyl carrier protein + CO2 | cytosol | 2.3.1.41 | WP_054005754.1 or WP_054005993.1 or WP_054006055.1 or WP_054008609.1 | -
3-oxoacyl-[acyl-carrier-protein] reductase (n-C12:1) | 3-oxo-cis-dodec-5-enoyl-[acyl-carrier protein] + H+ + Nicotinamide adenine dinucleotide phosphate - reduced -> (R)-3-hydroxy-cis-dodec-5-enoyl-[acyl-carrier protein] + Nicotinamide adenine dinucleotide phosphate | cytosol | 1.1.1.100 | WP_054004820.1 or WP_054006243.1 or WP_054006384.1 or WP_054008606.1 or WP_054008633.1 or WP_054008933.1 or WP_054008992.1 | -
3-hydroxyacyl-[acyl-carrier-protein] dehydratase (n-C12:1) | (R)-3-hydroxy-cis-dodec-5-enoyl-[acyl-carrier protein] -> H2O + Trans-3-cis-5-dodecenoyl-[acyl-carrier protein] | cytosol | 4.2.1.61 | WP_054004576.1 or WP_054005755.1 | -
Enoyl-[acyl-carrier-protein] reductase (NADH) (n-C12:1) | H+ + Nicotinamide adenine dinucleotide - reduced + Trans-3-cis-5-dodecenoyl-[acyl-carrier protein] -> Cis-dodec-5-enoyl-[acyl-carrier protein] (n-C12:1) + Nicotinamide adenine dinucleotide | cytosol | 1.3.1.9 | WP_054008043.1 | -
3-oxoacyl-[acyl-carrier-protein] synthase (n-C14:1) | Cis-dodec-5-enoyl-[acyl-carrier protein] (n-C12:1) + H+ + Malonyl-[acyl-carrier protein] -> 3-oxo-cis-myristol-7-eoyl-[acyl-carrier protein] + Acyl carrier protein + CO2 | cytosol | 2.3.1.41 | WP_054005754.1 or WP_054005993.1 or WP_054006055.1 or WP_054008609.1 | -
3-oxoacyl-[acyl-carrier-protein] reductase (n-C14:1) | 3-oxo-cis-myristol-7-eoyl-[acyl-carrier protein] + H+ + Nicotinamide adenine dinucleotide phosphate - reduced -> (R)-3-hydroxy-cis-myristol-7-eoyl-[acyl-carrier protein] + Nicotinamide adenine dinucleotide phosphate | cytosol | 1.1.1.100 | WP_054004820.1 or WP_054006243.1 or WP_054006384.1 or WP_054008606.1 or WP_054008633.1 or WP_054008933.1 or WP_054008992.1 | -
3-hydroxyacyl-[acyl-carrier-protein] dehydratase (n-C14:1) | (R)-3-hydroxy-cis-myristol-7-eoyl-[acyl-carrier protein] -> H2O + Trans-3-cis-7-myristoleoyl-[acyl-carrier protein] | cytosol | 4.2.1.61 | WP_054004576.1 or WP_054005755.1 | -
Enoyl-[acyl-carrier-protein] reductase (NADH) (n-C14:1) | H+ + Nicotinamide adenine dinucleotide - reduced + Trans-3-cis-7-myristoleoyl-[acyl-carrier protein] -> Nicotinamide adenine dinucleotide + Cis-tetradec-7-enoyl-[acyl-carrier protein] (n-C14:1) | cytosol | 1.3.1.9 | WP_054008043.1 | -
3-oxoacyl-[acyl-carrier-protein] synthase (n-C16:1) | H+ + Malonyl-[acyl-carrier protein] + Cis-tetradec-7-enoyl-[acyl-carrier protein] (n-C14:1) -> 3-oxo-cis-palm-9-eoyl-[acyl-carrier protein] + Acyl carrier protein + CO2 | cytosol | 2.3.1.41 | WP_054005754.1 or WP_054005993.1 or WP_054006055.1 or WP_054008609.1 | -
3-oxoacyl-[acyl-carrier-protein] reductase (n-C16:1) | 3-oxo-cis-palm-9-eoyl-[acyl-carrier protein] + H+ + Nicotinamide adenine dinucleotide phosphate - reduced -> (R)-3-hydroxy-cis-palm-9-eoyl-[acyl-carrier protein] + Nicotinamide adenine dinucleotide phosphate | cytosol | 1.1.1.100 | WP_054004820.1 or WP_054006243.1 or WP_054006384.1 or WP_054008606.1 or WP_054008633.1 or WP_054008933.1 or WP_054008992.1 | -
3-hydroxyacyl-[acyl-carrier-protein] dehydratase (n-C16:1) | (R)-3-hydroxy-cis-palm-9-eoyl-[acyl-carrier protein] -> H2O + Trans-3-cis-9-palmitoleoyl-[acyl-carrier protein] | cytosol | 4.2.1.61 | WP_054004576.1 or WP_054005755.1 | -
Enoyl-[acyl-carrier-protein] reductase (NADH) (n-C16:1) | H+ + Nicotinamide adenine dinucleotide - reduced + Trans-3-cis-9-palmitoleoyl-[acyl-carrier protein] -> Cis-hexadec-9-enoyl-[acyl-carrier protein] (n-C16:1) + Nicotinamide adenine dinucleotide | cytosol | 1.3.1.9 | WP_054008043.1 | -
3-oxoacyl-[acyl-carrier-protein] synthase (n-C18:1) | H+ + Cis-hexadec-9-enoyl-[acyl-carrier protein] (n-C16:1) + Malonyl-[acyl-carrier protein] -> 3-oxo-cis-vacc-11-enoyl-[acyl-carrier protein] + Acyl carrier protein + CO2 | cytosol | 2.3.1.179 | WP_054005754.1 or WP_054005993.1 or WP_054006055.1 or WP_054008609.1 | -
3-oxoacyl-[acyl-carrier-protein] reductase (n-C18:1) | 3-oxo-cis-vacc-11-enoyl-[acyl-carrier protein] + H+ + Nicotinamide adenine dinucleotide phosphate - reduced -> (R)-3-hydroxy-cis-vacc-11-enoyl-[acyl-carrier protein] + Nicotinamide adenine dinucleotide phosphate | cytosol | 1.1.1.100 | WP_054004820.1 or WP_054006243.1 or WP_054006384.1 or WP_054008606.1 or WP_054008633.1 or WP_054008933.1 or WP_054008992.1 | -
3-hydroxyacyl-[acyl-carrier-protein] dehydratase (n-C18:1) | (R)-3-hydroxy-cis-vacc-11-enoyl-[acyl-carrier protein] -> H2O + Trans-3-cis-11-vacceoyl-[acyl-carrier protein] | cytosol | 4.2.1.61 | WP_054004576.1 or WP_054005755.1 | -
Enoyl-[acyl-carrier-protein] reductase (NADH) (n-C18:1) | H+ + Nicotinamide adenine dinucleotide - reduced + Trans-3-cis-11-vacceoyl-[acyl-carrier protein] -> Nicotinamide adenine dinucleotide + Cis-octadec-11-enoyl-[acyl-carrier protein] (n-C18:1) | cytosol | 1.3.1.9 | WP_054008043.1 | -
Enoyl-[acyl-carrier-protein] reductase (NADPH) (n-C18:1) | H+ + Nicotinamide adenine dinucleotide phosphate - reduced + Trans-3-cis-11-vacceoyl-[acyl-carrier protein] -> Nicotinamide adenine dinucleotide phosphate + Cis-octadec-11-enoyl-[acyl-carrier protein] (n-C18:1) | cytosol | 1.3.1.10 | WP_054005753.1 or WP_054008043.1 | -
Enoyl-[acyl-carrier-protein] reductase (NADPH) (n-C16:1) | H+ + Nicotinamide adenine dinucleotide phosphate - reduced + Trans-3-cis-9-palmitoleoyl-[acyl-carrier protein] -> Cis-hexadec-9-enoyl-[acyl-carrier protein] (n-C16:1) + Nicotinamide adenine dinucleotide phosphate | cytosol | 1.3.1.10 | WP_054005753.1 or WP_054008043.1 | -
Enoyl-[acyl-carrier-protein] reductase (NADPH) (n-C14:1) | H+ + Nicotinamide adenine dinucleotide phosphate - reduced + Trans-3-cis-7-myristoleoyl-[acyl-carrier protein] -> Nicotinamide adenine dinucleotide phosphate + Cis-tetradec-7-enoyl-[acyl-carrier protein] (n-C14:1) | cytosol | 1.3.1.10 | WP_054005753.1 or WP_054008043.1 | -
Enoyl-[acyl-carrier-protein] reductase (NADPH) (n-C12:1) | H+ + Nicotinamide adenine dinucleotide phosphate - reduced + Trans-3-cis-5-dodecenoyl-[acyl-carrier protein] -> Cis-dodec-5-enoyl-[acyl-carrier protein] (n-C12:1) + Nicotinamide adenine dinucleotide phosphate | cytosol | 1.3.1.10 | WP_054005753.1 or WP_054008043.1 | -
Enoyl-[acyl-carrier-protein] reductase (NADPH) (n-C8:0) | H+ + Nicotinamide adenine dinucleotide phosphate - reduced + Trans-Oct-2-enoyl-[acyl-carrier protein] -> Nicotinamide adenine dinucleotide phosphate + Octanoyl-ACP (n-C8:0ACP) | cytosol | 2.3.1.86 | WP_054005753.1 or WP_054008043.1 | -
Enoyl-[acyl-carrier-protein] reductase (NADPH) (n-C6:0) | H+ + Nicotinamide adenine dinucleotide phosphate - reduced + Trans-Hex-2-enoyl-[acyl-carrier protein] -> Hexanoyl-ACP (n-C6:0ACP) + Nicotinamide adenine dinucleotide phosphate | cytosol | 2.3.1.86 | WP_054005753.1 or WP_054008043.1 | -
Enoyl-[acyl-carrier-protein] reductase (NADPH) (n-C4:0) | But-2-enoyl-[acyl-carrier protein] + H+ + Nicotinamide adenine dinucleotide phosphate - reduced -> Butyryl-ACP (n-C4:0ACP) + Nicotinamide adenine dinucleotide phosphate | cytosol | 2.3.1.86 | WP_054005753.1 or WP_054008043.1 | -
D-alanine-D-alanine ligase (reversible) | 2 D-Alanine + ATP <-> ADP + D-Alanyl-D-alanine + H+ + Phosphate | cytosol | 6.3.2.4 | WP_054005090.1 | -
UDP-N-acetylmuramoyl-L-alanyl-D-glutamyl-meso-2,6-diaminopimeloyl-D-alanyl-D-alanine synthetase | D-Alanyl-D-alanine + ATP + UDP-N-acetylmuramoyl-L-alanyl-D-gamma-glutamyl-meso-2,6-diaminopimelate -> ADP + H+ + Phosphate + UDP-N-acetylmuramoyl-L-alanyl-D-glutamyl-meso-2,6-diaminopimeloyl-D-alanyl-D-alanine | cytosol | 6.3.2.10 | WP_054007993.1 | -
Phospho-N-acetylmuramoyl-pentapeptide-transferase (meso-2,6-diaminopimelate) | Undecaprenyl phosphate + UDP-N-acetylmuramoyl-L-alanyl-D-glutamyl-meso-2,6-diaminopimeloyl-D-alanyl-D-alanine -> Undecaprenyl-diphospho-N-acetylmuramoyl-L-alanyl-D-glutamyl-meso-2,6-diaminopimeloyl-D-alanyl-D-alanine + UMP | cytosol | 2.7.8.13 | WP_054007992.1 | -
UDP-N-acetylglucosamine-N-acetylmuramyl-(pentapeptide)pyrophosphoryl-undecaprenol N-acetylglucosamine transferase | UDP-N-acetyl-D-glucosamine + Undecaprenyl-diphospho-N-acetylmuramoyl-L-alanyl-D-glutamyl-meso-2,6-diaminopimeloyl-D-alanyl-D-alanine -> H+ + Undecaprenyl-diphospho-N-acetylmuramoyl-(N-acetylglucosamine)-L-ala-D-glu-meso-2,6-diaminopimeloyl-D-ala-D-ala + UDP | cytosol | 2.4.1.227 | WP_054005095.1 | -
Ethanolamine ammonia-lyase | Ethanolamine -> Acetaldehyde + Ammonium | cytosol | 4.3.1.7 | - | -
Fatty-acid-CoA ligase (decanoate transport via vectoral Co-A coupling) | ATP [cytosol] + Coenzyme A [cytosol] + Decanoate (n-C10:0) [periplasm] + H+ [periplasm] -> AMP [cytosol] + Decanoyl-CoA (n-C10:0CoA) [cytosol] + H+ [cytosol] + Diphosphate [cytosol] | several | - | WP_054005644.1 or WP_054006896.1 | -
Fatty-acid-CoA ligase (dodecanoate transport via vectoral Co-A coupling) | ATP [cytosol] + Coenzyme A [cytosol] + Dodecanoate (n-C12:0) [periplasm] + H+ [periplasm] -> AMP [cytosol] + Dodecanoyl-CoA (n-C12:0CoA) [cytosol] + H+ [cytosol] + Diphosphate [cytosol] | several | - | WP_054005644.1 or WP_054006896.1 | -
Fatty-acid-CoA ligase (tetradecanoate transport via vectoral Co-A coupling) | ATP [cytosol] + Coenzyme A [cytosol] + H+ [periplasm] + Tetradecanoate (n-C14:0) [periplasm] -> AMP [cytosol] + H+ [cytosol] + Diphosphate [cytosol] + Tetradecanoyl-CoA (n-C14:0CoA) [cytosol] | several | - | WP_054005644.1 or WP_054006896.1 | -
Fatty-acid-CoA thioesterase (tetradecanoate) | H2O + Tetradecanoyl-CoA (n-C14:0CoA) -> Coenzyme A + H+ + Tetradecanoate (n-C14:0) | cytosol | 3.1.2.2 | WP_054005221.1 | -
Fatty-acid-CoA ligase (tetradecenoate transport via vectoral Co-A coupling) | ATP [cytosol] + Coenzyme A [cytosol] + H+ [periplasm] + Tetradecenoate (n-C14:1) [periplasm] -> AMP [cytosol] + H+ [cytosol] + Diphosphate [cytosol] + Tetradecenoyl-CoA (n-C14:1CoA) [cytosol] | several | - | WP_054006896.1 | -
Fatty-acid-CoA ligase (hexadecanoate transport via vectoral Co-A coupling) | ATP [cytosol] + Coenzyme A [cytosol] + H+ [periplasm] + Hexadecanoate (n-C16:0) [periplasm] -> AMP [cytosol] + H+ [cytosol] + Palmitoyl-CoA (n-C16:0CoA) [cytosol] + Diphosphate [cytosol] | several | - | WP_054005644.1 or WP_054006896.1 | -
Fatty-acid-CoA thioesterase (hexadecanoate) | H2O + Palmitoyl-CoA (n-C16:0CoA) -> Coenzyme A + H+ + Hexadecanoate (n-C16:0) | cytosol | 3.1.2.22 | WP_054005221.1 | -
Fatty-acid-CoA ligase (hexadecenoate transport via vectoral Co-A coupling) | ATP [cytosol] + Coenzyme A [cytosol] + H+ [periplasm] + Hexadecenoate (n-C16:1) [periplasm] -> AMP [cytosol] + H+ [cytosol] + Hexadecenoyl-CoA (n-C16:1CoA) [cytosol] + Diphosphate [cytosol] | several | - | WP_054006896.1 | -
Fatty-acid-CoA thioesterase (hexadecenoate) | H2O + Hexadecenoyl-CoA (n-C16:1CoA) -> Coenzyme A + H+ + Hexadecenoate (n-C16:1) | cytosol | - | WP_054005221.1 | -
Fatty-acid-CoA ligase (octadecanoate transport via vectoral Co-A coupling) | ATP [cytosol] + Coenzyme A [cytosol] + H+ [periplasm] + Octadecanoate (n-C18:0) [periplasm] -> AMP [cytosol] + H+ [cytosol] + Diphosphate [cytosol] + Stearoyl-CoA (n-C18:0CoA) [cytosol] | several | - | WP_054006896.1 | -
Fatty-acid-CoA thioesterase (octadecanoate) | H2O + Stearoyl-CoA (n-C18:0CoA) -> Coenzyme A + H+ + Octadecanoate (n-C18:0) | cytosol | 3.1.2.2 | - | -
Fatty-acid-CoA ligase (octadecenoate transport via vectoral Co-A coupling) | ATP [cytosol] + Coenzyme A [cytosol] + H+ [periplasm] + Octadecenoate (n-C18:1) [periplasm] -> AMP [cytosol] + H+ [cytosol] + Octadecenoyl-CoA (n-C18:1CoA) [cytosol] + Diphosphate [cytosol] | several | - | WP_054006896.1 | -
Fatty-acid-CoA ligase (hexanoate transport via vectoral Co-A coupling) | ATP [cytosol] + Coenzyme A [cytosol] + H+ [periplasm] + Hexanoate (n-C6:0) [periplasm] -> AMP [cytosol] + H+ [cytosol] + Hexanoyl-CoA (n-C6:0CoA) [cytosol] + Diphosphate [cytosol] | several | - | WP_054005644.1 or WP_054006896.1 | -
Fatty-acid-CoA ligase (octanoate transport via vectoral Co-A coupling) | ATP [cytosol] + Coenzyme A [cytosol] + H+ [periplasm] + Octanoate (n-C8:0) [periplasm] -> AMP [cytosol] + H+ [cytosol] + Octanoyl-CoA (n-C8:0CoA) [cytosol] + Diphosphate [cytosol] | several | - | WP_054005644.1 or WP_054006896.1 | -
Glucosamine-1-phosphate N-acetyltransferase | Acetyl-CoA + D-Glucosamine 1-phosphate -> N-Acetyl-D-glucosamine 1-phosphate + Coenzyme A + H+ | cytosol | 2.3.1.157 | WP_054004858.1 or WP_082351822.1 | -
UDP-N-acetylglucosamine diphosphorylase | N-Acetyl-D-glucosamine 1-phosphate + H+ + UTP -> Diphosphate + UDP-N-acetyl-D-glucosamine | cytosol | 2.7.7.23 | WP_054004858.1 or WP_082351822.1 | -
UDP-N-acetylglucosamine 1-carboxyvinyltransferase | Phosphoenolpyruvate + UDP-N-acetyl-D-glucosamine -> Phosphate + UDP-N-acetyl-3-O-(1-carboxyvinyl)-D-glucosamine | cytosol | 2.5.1.7 | WP_054006872.1 | -
UDP-N-acetylenolpyruvoylglucosamine reductase | H+ + Nicotinamide adenine dinucleotide phosphate - reduced + UDP-N-acetyl-3-O-(1-carboxyvinyl)-D-glucosamine -> Nicotinamide adenine dinucleotide phosphate + UDP-N-acetylmuramate | cytosol | 1.3.1.98 | WP_054005091.1 | -
UDP-N-acetylmuramoyl-L-alanine synthetase | L-Alanine + ATP + UDP-N-acetylmuramate -> ADP + H+ + Phosphate + UDP-N-acetylmuramoyl-L-alanine | cytosol | 6.3.2.8 | WP_054005094.1 | -
UDP-N-acetylmuramoyl-L-alanyl-D-glutamate synthetase | ATP + D-Glutamate + UDP-N-acetylmuramoyl-L-alanine -> ADP + H+ + Phosphate + UDP-N-acetylmuramoyl-L-alanyl-D-glutamate | cytosol | 6.3.2.9 | WP_054007990.1 | -
UDP-N-acetylmuramoyl-L-alanyl-D-glutamyl-meso-2,6-diaminopimelate synthetase | Meso-2,6-Diaminoheptanedioate + ATP + UDP-N-acetylmuramoyl-L-alanyl-D-glutamate -> ADP + H+ + Phosphate + UDP-N-acetylmuramoyl-L-alanyl-D-gamma-glutamyl-meso-2,6-diaminopimelate | cytosol | 6.3.2.13 | WP_054007994.1 | -
Alpha-D-glucose cytidylyltransferase | CTP + D-Glucose 1-phosphate + H+ <-> Diphosphate + CDP-glucose | cytosol | 2.7.7.33 | - | -
CDP glucose 4 6 dehydratase | CDP-glucose -> H2O + CDP-4-dehydro-6-deoxy-D-glucose | cytosol | 4.2.1.45 | - | -
CDP 4 dehydro 6 deoxyglucose reductase | H+ + Nicotinamide adenine dinucleotide - reduced + CDP-4-dehydro-6-deoxy-D-glucose -> H2O + Nicotinamide adenine dinucleotide + CDP-4-dehydro-3-6-dideoxy-D-glucose | cytosol | - | - | -
CDP abequose synthase | H+ + Nicotinamide adenine dinucleotide - reduced + CDP-4-dehydro-3-6-dideoxy-D-glucose -> Nicotinamide adenine dinucleotide + CDP-abequose | cytosol | - | - | -
Abequosyl transferase | CDP-abequose + Undecaprenyl diphosphate galactose-rhamnose-mannose -> CDP + H+ + Undecaprenyl diphosphate galactose-rhamnose-mannose-abequose | cytosol | - | - | -
O-antigen Acetyl-Transferase | Acetyl-CoA + Undecaprenyl diphosphate galactose-rhamnose-mannose-abequose -> Coenzyme A + Undecaprenyl diphosphate galactose-rhamnose-mannose-abequose-acetyl | cytosol | - | - | -
Glucose-1-phosphate thymidylyltransferase | DTTP + D-Glucose 1-phosphate + H+ -> DTDPglucose + Diphosphate | cytosol | 2.7.7.24 | WP_054005430.1 | -
DTDPglucose 4,6-dehydratase | DTDPglucose -> DTDP-4-dehydro-6-deoxy-D-glucose + H2O | cytosol | 4.2.1.46 | WP_054005431.1 or WP_082351509.1 | -
DTDP-4-dehydrorhamnose 3,5-epimerase | DTDP-4-dehydro-6-deoxy-D-glucose -> DTDP-4-dehydro-6-deoxy-L-mannose | cytosol | 5.1.3.13 | WP_054005432.1 | -
DTDP-4-dehydrorhamnose reductase | DTDP-4-dehydro-6-deoxy-L-mannose + H+ + Nicotinamide adenine dinucleotide phosphate - reduced -> DTDP-L-rhamnose + Nicotinamide adenine dinucleotide phosphate | cytosol | 1.1.1.133 | WP_054005588.1 | -
Rhamnosyl transferase | DTDP-L-rhamnose + Undecaprenyl diphosphate galactose -> DTDP + H+ + Undecaprenyl diphosphate galactose-rhamnose | cytosol | - | - | -
Mannosyl transferase | GDP-D-mannose + Undecaprenyl diphosphate galactose-rhamnose -> GDP + H+ + Undecaprenyl diphosphate galactose-rhamnose-mannose | cytosol | - | - | -
UTP-glucose-1-phosphate uridylyltransferase (irreversible) | D-Glucose 1-phosphate + H+ + UTP -> Diphosphate + UDPglucose | cytosol | 2.7.7.9 | WP_054005322.1 or WP_054006692.1 or WP_082351520.1 | -
UDPglucose 6-dehydrogenase | H2O + 2 Nicotinamide adenine dinucleotide + UDPglucose -> 3 H+ + 2 Nicotinamide adenine dinucleotide - reduced + UDP-D-glucuronate | cytosol | 1.1.1.22 | WP_054005814.1 or WP_054006580.1 or WP_054006641.1 | -
Glutamine-fructose-6-phosphate transaminase | D-Fructose 6-phosphate + L-Glutamine -> D-Glucosamine 6-phosphate + L-Glutamate | cytosol | 2.6.1.16 | WP_054004698.1 or WP_054004857.1 | -
Phosphoglucosamine mutase | D-Glucosamine 1-phosphate <-> D-Glucosamine 6-phosphate | cytosol | 5.4.2.10 | WP_054005325.1 or WP_054005681.1 | -
Glutamate racemase | D-Glutamate <-> L-Glutamate | cytosol | 5.1.1.3 | WP_054005972.1 | -
Mannose-1-phosphate guanylyltransferase (GDP) | GDP + H+ + D-Mannose 1-phosphate -> GDP-D-mannose + Phosphate | cytosol | 2.7.7.22 | WP_054006639.1 or WP_054008884.1 | -
GDP-mannose mannosyl hydrolase | GDP-D-mannose + H2O -> GDP + H+ + D-Mannose | cytosol | - | - | -
Murein D,D-carboxypeptidase (murein5px4p) (periplasm) | H2O + Two disacharide linked murein units, pentapeptide crosslinked tetrapeptide (A2pm->D-ala) (middle of chain) -> D-Alanine + Two disacharide linked murein units, tetrapeptide corsslinked tetrapeptide (A2pm->D-ala) (middle of chain) | extracellular space | 3.4.16.4 | WP_054008972.1 | -
Murein D,D-carboxypeptidase (murein5px4px4p) (periplasm) | H2O + Three disacharide linked murein units (pentapeptide crosslinked tetrapeptide (A2pm->D-ala) tetrapeptide corsslinked tetrapeptide (A2pm->D-ala)) (middle of chain) -> D-Alanine + Three disacharide linked murein units (tetrapeptide crosslinked tetrapeptide (A2pm->D-ala) & tetrapeptide corsslinked tetrapeptide (A2pm->D-ala)) (middle of chain) | extracellular space | 3.4.16.4 | WP_054008972.1 | -
Murein D,D-carboxypeptidase (murein5p5p) (periplasm) | H2O + Two linked disacharide pentapeptide murein units (uncrosslinked, middle of chain) -> D-Alanine + Two linked disacharide pentapeptide and tetrapeptide murein units (uncrosslinked, middle of chain) | extracellular space | 3.4.16.4 | WP_054008972.1 | -
Murein D,D-carboxypeptidase (murein5p4p) (periplasm) | H2O + Two linked disacharide pentapeptide and tetrapeptide murein units (uncrosslinked, middle of chain) -> D-Alanine + Two linked disacharide tetrapeptide murein units (uncrosslinked, middle of chain) | extracellular space | 3.4.16.4 | WP_054008972.1 | -
Murein D,D-carboxypeptidase (murein5p3p) (periplasm) | H2O + Two linked disacharide pentapeptide and tripeptide murein units (uncrosslinked, middle of chain) -> D-Alanine + Two linked disacharide tetrapeptide and tripeptide murein units (uncrosslinked, middle of chain) | extracellular space | 3.4.16.4 | WP_054008972.1 | -
Myo-inositol 1-phosphatase | H2O + 1D-myo-Inositol 1-phosphate -> Myo-Inositol + Phosphate | cytosol | 3.1.3.25 | WP_054007631.1 or WP_082351474.1 | -
Undecaprenyl-diphosphatase | H2O + Undecaprenyl diphosphate -> H+ + Phosphate + Undecaprenyl phosphate | cytosol | - | WP_054006659.1 or WP_054007518.1 | -
Undecaprenol-phosphate galactosephosphotransferase | 2 H+ + Undecaprenyl phosphate + UDPgalactose -> UMP + Undecaprenyl diphosphate galactose | cytosol | - | - | -
Undecaprenyl-diphosphatase (periplasm) | H2O + Undecaprenyl diphosphate -> H+ + Phosphate + Undecaprenyl phosphate | extracellular space | - | WP_054006659.1 | -

Genes: WP_054004576.1, WP_054005755.1, WP_054004820.1, WP_054006243.1, WP_054006384.1, WP_054008606.1, WP_054008633.1, WP_054008933.1, WP_054008992.1, WP_054005754.1, WP_054005993.1, WP_054006055.1, WP_054008609.1, WP_054005090.1, WP_054008043.1, WP_054005753.1, WP_054005221.1, WP_054005644.1, WP_054006896.1, WP_054004858.1, WP_082351822.1, WP_054005430.1, WP_054005322.1, WP_054006692.1, WP_082351520.1, WP_054004698.1, WP_054004857.1, WP_054005972.1, WP_054006639.1, WP_054008884.1, WP_054008972.1, WP_054007631.1, WP_082351474.1, WP_054007992.1, WP_054005325.1, WP_054005681.1, WP_054005432.1, WP_054005588.1, WP_054005431.1, WP_082351509.1, WP_054007994.1, WP_054006872.1, WP_054005095.1, WP_054007990.1, WP_054005094.1, WP_054005091.1, WP_054006659.1, WP_054007518.1, WP_054005814.1, WP_054006580.1, WP_054006641.1, WP_054007993.1